C21-steroid hormone metabolism in Otolemur garnettii

Class: Lipid metabolism. Proteins placed by automatic annotation (unreviewed entries).

Member: cholesterol monooxygenase (side-chain-cleaving) (EC 1.14.15.6). Genes: CYP11A1 (H0WMH1)
  6 reduced [adrenodoxin] + cholesterol + 3 O2 + 6 H(+) = 4-methylpentanal + pregnenolone + 6 oxidized [adrenodoxin] + 4 H2O [RHEA:35739]
  2 reduced [adrenodoxin] + cholesterol + O2 + 2 H(+) = (22R)-hydroxycholesterol + 2 oxidized [adrenodoxin] + H2O [RHEA:34335]
  (22R)-hydroxycholesterol + 2 reduced [adrenodoxin] + O2 + 2 H(+) = (20R,22R)-20,22-dihydroxycholesterol + 2 oxidized [adrenodoxin] + H2O [RHEA:34339]
  (20R,22R)-20,22-dihydroxycholesterol + 2 reduced [adrenodoxin] + O2 + 2 H(+) = 4-methylpentanal + pregnenolone + 2 oxidized [adrenodoxin] + 2 H2O [RHEA:34343]
